Pathway: Carbon fixation pathways in prokaryotes - Sphaerobacter thermophilus
KEGG pathway sti00720
Organism: Sphaerobacter thermophilus (Prokaryotes > Bacteria > Thermomicrobiota > Sphaerobacter)
Projected from a reference pathway through KEGG orthologs, so not all of it need apply to this organism.
Class: Metabolism > Energy metabolism

[Reductive citrate cycle (Arnon-Buchanan cycle) (module M00173, partly present)]
Step 1: Acetyl-CoA => Pyruvate. Reaction R01196 or R10866. No gene is listed for this step.
Step 2: Pyruvate => Phosphoenolpyruvate. ATP + Pyruvate + H2O <=> AMP + Phosphoenolpyruvate + Orthophosphate (R00199, EC 2.7.9.2). Catalysed by pyruvate, water dikinase: Sthe_2817, Sthe_2818, Sthe_2819. Alternatively: ATP + Pyruvate + Orthophosphate <=> AMP + Phosphoenolpyruvate + Diphosphate (R00206, EC 2.7.9.1). Catalysed by pyruvate, orthophosphate dikinase: Sthe_0770.
Step 3: Phosphoenolpyruvate => Oxaloacetate. Reaction R00345. No gene is listed for this step.
Step 4: Oxaloacetate => (S)-Malate. (S)-Malate + NAD+ <=> Oxaloacetate + NADH + H+ (R00342, EC 1.1.1.37). Catalysed by malate dehydrogenase: Sthe_1112.
Step 5: (S)-Malate <=> Fumarate. (S)-Malate <=> Fumarate + H2O (R01082, EC 4.2.1.2). Catalysed by fumarate hydratase subunit alpha: Sthe_0070; fumarate hydratase subunit beta: Sthe_0028; fumarate hydratase, class II: Sthe_2696.
Step 6: Fumarate <=> Succinate. Quinone + Succinate <=> Hydroquinone + Fumarate (R02164, EC 1.3.5.1). Catalysed by succinate dehydrogenase flavoprotein subunit: Sthe_0997; succinate dehydrogenase iron-sulfur subunit: Sthe_0996; succinate dehydrogenase cytochrome b subunit: Sthe_0999; succinate dehydrogenase membrane anchor subunit: Sthe_0998.
Step 7: Succinate => Succinyl-CoA. ATP + Succinate + CoA <=> ADP + Orthophosphate + Succinyl-CoA (R00405, EC 6.2.1.5). Catalysed by succinyl-CoA synthetase alpha subunit: Sthe_1784, Sthe_1790; succinyl-CoA synthetase beta subunit: Sthe_1783.
Step 8: Succinyl-CoA => 2-Oxoglutarate. Reaction R01197. No gene is listed for this step.
Step 9: 2-Oxoglutarate => Isocitrate. Reaction R00267. No gene is listed for this step.
Step 10: Isocitrate => cis-Aconitate. Isocitrate <=> cis-Aconitate + H2O (R01900, EC 4.2.1.3). Catalysed by aconitate hydratase: Sthe_2772.
Step 11: cis-Aconitate => Citrate. Citrate <=> cis-Aconitate + H2O (R01325, EC 4.2.1.3). Catalysed by aconitate hydratase: Sthe_2772.
Step 12: Citrate => (3S)-Citryl-CoA. Reaction R01322. No gene is listed for this step.
Step 13: (3S)-Citryl-CoA => Oxaloacetate + Acetyl-CoA. Reaction R00354. No gene is listed for this step.

[Further reactions]
  Acetyl-CoA => Malonyl-CoA. ATP + Acetyl-CoA + HCO3- <=> ADP + Orthophosphate + Malonyl-CoA (R00742, EC 6.4.1.2). Catalysed by acetyl-CoA carboxylase, biotin carboxylase subunit: Sthe_0376, Sthe_2814; acetyl-CoA carboxylase carboxyl transferase subunit alpha: Sthe_1840; acetyl-CoA carboxylase carboxyl transferase subunit beta: Sthe_1839; acetyl-CoA carboxylase biotin carboxyl carrier protein: Sthe_0790, Sthe_2810, Sthe_2820.
  (S)-Methylmalonyl-CoA => (R)-Methylmalonyl-CoA. (R)-Methylmalonyl-CoA <=> (S)-Methylmalonyl-CoA (R02765, EC 5.1.99.1). Catalysed by methylmalonyl-CoA/ethylmalonyl-CoA epimerase: Sthe_2009.
  (R)-Methylmalonyl-CoA <=> Succinyl-CoA (R00833, EC 5.4.99.2). Catalysed by methylmalonyl-CoA mutase, N-terminal domain: Sthe_1205, Sthe_2008; methylmalonyl-CoA mutase, C-terminal domain: Sthe_1206.
  L-Malyl-CoA <=> Acetyl-CoA + Glyoxylate (R00473, EC 4.1.3.24). Catalysed by malyl-CoA/(S)-citramalyl-CoA lyase: Sthe_2064.
  Propanoyl-CoA => L-erythro-3-Methylmalyl-CoA. Propanoyl-CoA + Glyoxylate <=> L-erythro-3-Methylmalyl-CoA (R00934, EC 4.1.3.24). Catalysed by malyl-CoA/(S)-citramalyl-CoA lyase: Sthe_2064.
  (3S)-Citramalyl-CoA <=> Acetyl-CoA + Pyruvate (R00237, EC 4.1.3.25). Catalysed by malyl-CoA/(S)-citramalyl-CoA lyase: Sthe_2064.
  Acetoacetyl-CoA => Acetyl-CoA. 2 Acetyl-CoA <=> CoA + Acetoacetyl-CoA (R00238, EC 2.3.1.9). Catalysed by acetyl-CoA C-acetyltransferase: Sthe_0112.
  Formate + Tetrahydrofolate => 10-Formyltetrahydrofolate. Tetrahydrofolate + Formate + ATP <=> ADP + Orthophosphate + 10-Formyltetrahydrofolate (R00943, EC 6.3.4.3). Catalysed by formate--tetrahydrofolate ligase: Sthe_1305.
  10-Formyltetrahydrofolate => 5,10-Methenyltetrahydrofolate. 5,10-Methenyltetrahydrofolate + H2O <=> 10-Formyltetrahydrofolate + H+ (R01655, EC 3.5.4.9). Catalysed by methylenetetrahydrofolate dehydrogenase (NADP+) / methenyltetrahydrofolate cyclohydrolase: Sthe_1304.
  5,10-Methenyltetrahydrofolate => 5,10-Methylenetetrahydrofolate. 5,10-Methylenetetrahydrofolate + NADP+ <=> 5,10-Methenyltetrahydrofolate + NADPH (R01220, EC 1.5.1.5). Catalysed by methylenetetrahydrofolate dehydrogenase (NADP+) / methenyltetrahydrofolate cyclohydrolase: Sthe_1304.
  5,10-Methylenetetrahydrofolate => 5-Methyltetrahydrofolate. 5-Methyltetrahydrofolate + NAD+ <=> 5,10-Methylenetetrahydrofolate + NADH + H+ (R07168, EC 1.5.1.54). Catalysed by methylenetetrahydrofolate reductase (NADH): Sthe_2714.
  Acetate => Acetyl-CoA. ATP + Acetate + CoA <=> AMP + Diphosphate + Acetyl-CoA (R00235, EC 6.2.1.1). Catalysed by acetyl-CoA synthetase: Sthe_1581, Sthe_2025, Sthe_2381, Sthe_3523.
